Gluconeogenesis in Marinomonas spartinae

Class: Carbohydrate biosynthesis. Proteins placed by automatic annotation (unreviewed entries).

Member: pyruvate, water dikinase (EC 2.7.9.2). Genes: ppsA (MSP8886_03498, A0A1A8TPI7)
  pyruvate + ATP + H2O = phosphoenolpyruvate + AMP + phosphate + 2 H(+) [RHEA:11364]
Member: glucose-6-phosphate isomerase (EC 5.3.1.9). Genes: pgi (MSP8886_04087, A0A1A8TUQ1)
  alpha-D-glucose 6-phosphate = beta-D-fructose 6-phosphate [RHEA:11816]
Member: triose-phosphate isomerase (EC 5.3.1.1). Genes: tpiA (MSP8886_00988, A0A1A8T636)
  D-glyceraldehyde 3-phosphate = dihydroxyacetone phosphate [RHEA:18585]
Member: phosphoenolpyruvate carboxykinase (ATP) (EC 4.1.1.49). Genes: pckA (MSP8886_01115, A0A1A8T7N9)
  oxaloacetate + ATP = phosphoenolpyruvate + ADP + CO2 [RHEA:18617]
